# Renal cell carcinoma - Prionailurus viverrinus (fishing cat)
KEGG pathway pviv05211
Organism: Prionailurus viverrinus (fishing cat) (Eukaryotes > Animals > Mammals > Carnivora)
Genes are placed on KEGG's reference pathway by orthology. The organism may not use every step.
Class: Human Diseases > Cancer: specific types

Renal cell cancer (RCC) accounts for ~3% of human malignancies and its incidence appears to be rising. Although most cases of RCC seem to occur sporadically, an inherited predisposition to renal cancer accounts for 1-4% of cases. RCC is not a single disease, it has several morphological subtypes. Conventional RCC (clear cell RCC) accounts for ~80% of cases, followed by papillary RCC (10-15%), chromophobe RCC (5%), and collecting duct RCC (<1%). Genes potentially involved in sporadic neoplasms of each particular type are VHL, MET, BHD, and FH respectively. In the absence of VHL, hypoxia-inducible factor alpha (HIF-alpha) accumulates, leading to production of several growth factors, including vascular endothelial growth factor and platelet-derived growth factor. Activated MET mediates a number of biological effects including motility, invasion of extracellular matrix, cellular transformation, prevention of apoptosis and metastasis formation. Loss of functional FH leads to accumulation of fumarate in the cell, triggering inhibition of HPH and preventing targeted pVHL-mediated degradation of HIF-alpha. BHD mutations cause the Birt-Hogg-Dube syndrome and its associated chromophobe, hybrid oncocytic, and conventional (clear cell) RCC.

## Interactions and regulation (reference wiring, genes placed by orthology)
  Key: -> activation, -| inhibition, => induced expression, =| repressed expression, --- binding, -+- dissociation, ..> indirect effect, -/- lost interaction, ... state change.
  CREBBP/EP300 --- HIF1A/EPAS1
  HIF1A/EPAS1 => SLC2A1; VEGFA; TGFB1/TGFB2/TGFB3; PDGFB; TGFA
  EGLN1/EGLN2/EGLN3 -> HIF1A/EPAS1
  ARNT/ARNT2 --- HIF1A/EPAS1
  HGF -> MET
  MET -> GAB1 (phosphorylation)
  MET -> GRB2
  GRB2 -> SOS1/SOS2
  GAB1 -> PIK3CD group (PIK3CD, PIK3CB, PIK3CA, PIK3R2, PIK3R1, PIK3R3); CRKL/CRK; PTPN11/125174008 [PTPN11]; GRB2
  PTPN11/125174008 [PTPN11] ..> MAPK1/MAPK3
  MAPK1/MAPK3 -> ETS1; JUN (phosphorylation)
  CRKL/CRK -> RAPGEF1
  RAPGEF1 -> RAP1A/RAP1B
  PIK3CD group ..> AKT2/AKT3/AKT1
  AKT2/AKT3/AKT1 -| BAD
  BRAF/RAF1/ARAF -> MAP2K1/MAP2K2 (phosphorylation)
  MAP2K1/MAP2K2 -> MAPK1/MAPK3 (phosphorylation)
  RAC1 -> PAK1 group (PAK1, PAK2, PAK3, PAK4, PAK5, PAK6)
  CDC42 -> PAK1 group
  Fumarate -| EGLN1/EGLN2/EGLN3

## Genes
  PIK3CD (125172980): phosphatidylinositol 4,5-bisphosphate 3-kinase catalytic subunit delta isoform isoform X1 [K00922; EC 2.7.1.153]
  PIK3CB (125174838): phosphatidylinositol 4,5-bisphosphate 3-kinase catalytic subunit beta isoform [K00922; EC 2.7.1.153]
  PIK3CA (125175184): phosphatidylinositol 4,5-bisphosphate 3-kinase catalytic subunit alpha isoform [K00922; EC 2.7.1.153]
  FH (125155563): fumarate hydratase, mitochondrial [K01679; EC 4.2.1.2]
  BAD (125176067): bcl2-associated agonist of cell death [K02158]
  PIK3R2 (125150373): phosphatidylinositol 3-kinase regulatory subunit beta [K02649]
  PIK3R1 (125161995): phosphatidylinositol 3-kinase regulatory subunit alpha isoform X1 [K02649]
  PIK3R3 (125172124): phosphatidylinositol 3-kinase regulatory subunit gamma isoform X1 [K02649]
  ETS1 (125176131): protein C-ets-1 isoform X1 [K02678]
  HRAS (125146782): GTPase HRas isoform X1 [K02833]
  SOS1 (125161831): son of sevenless homolog 1 isoform X1 [K03099]
  SOS2 (125167677): son of sevenless homolog 2 isoform X1 [K03099]
  RBX1 (125170397): E3 ubiquitin-protein ligase RBX1 [K03868; EC 2.3.2.32]
  CUL2 (125170044): cullin-2 isoform X1 [K03870]
  VHL (125158887): von Hippel-Lindau disease tumor suppressor [K03871]
  ELOC (125156578): elongin-C isoform X1 [K03872]
  125166159: elongin-C-like [K03872]
  125146521: elongin-B-like [K03873]
  ELOB (125154758): elongin-B [K03873]
  125172480: elongin-B-like [K03873]
  RAP1A (125172327): ras-related protein Rap-1A isoform X1 [K04353]
  GRB2 (125151442): growth factor receptor-bound protein 2 [K04364]
  BRAF (125152888): serine/threonine-protein kinase B-raf isoform X1 [K04365; EC 2.7.11.1]
  RAF1 (125152491): RAF proto-oncogene serine/threonine-protein kinase isoform X1 [K04366; EC 2.7.11.1]
  MAP2K1 (125167652): dual specificity mitogen-activated protein kinase kinase 1 [K04368; EC 2.7.12.2]
  MAP2K2 (125149335): dual specificity mitogen-activated protein kinase kinase 2 [K04369; EC 2.7.12.2]
  MAPK1 (125149069): mitogen-activated protein kinase 1 [K04371; EC 2.7.11.24]
  MAPK3 (125154521): mitogen-activated protein kinase 3 isoform X1 [K04371; EC 2.7.11.24]
  RAC1 (125154068): ras-related C3 botulinum toxin substrate 1 isoform X1 [K04392]
  CDC42 (125172271): cell division control protein 42 homolog isoform X1 [K04393]
  PAK1 (125176605): serine/threonine-protein kinase PAK 1 [K04409; EC 2.7.11.1]
  PAK2 (125174749): serine/threonine-protein kinase PAK 2 [K04410; EC 2.7.11.1]
  CRKL (125149234): crk-like protein [K04438]
  CRK (125152159): adapter molecule crk isoform X1 [K04438]
  JUN (125173215): transcription factor Jun [K04448]
  AKT2 (125152911): RAC-beta serine/threonine-protein kinase isoform X1 [K04456; EC 2.7.11.1]
  AKT3 (125155304): RAC-gamma serine/threonine-protein kinase isoform X1 [K04456; EC 2.7.11.1]
  AKT1 (125167750): RAC-alpha serine/threonine-protein kinase [K04456; EC 2.7.11.1]
  CREBBP (125154001): CREB-binding protein isoform X1 [K04498; EC 2.3.1.48]
  EP300 (125170911): histone acetyltransferase p300 isoform X1 [K04498; EC 2.3.1.48]
  MET (125160764): hepatocyte growth factor receptor isoform X1 [K05099; EC 2.7.10.1]
  VEGFA (125165878): vascular endothelial growth factor A [K05448]
  HGF (125160804): hepatocyte growth factor isoform X1 [K05460]
  PAK3 (125157540): serine/threonine-protein kinase PAK 3 [K05733; EC 2.7.11.1]
  PAK4 (125152776): serine/threonine-protein kinase PAK 4 isoform X1 [K05734; EC 2.7.11.1]
  PAK6 (125167324): serine/threonine-protein kinase PAK 6 [K05735; EC 2.7.11.1]
  PAK5 (125162541): serine/threonine-protein kinase PAK 5 [K05736; EC 2.7.11.1]
  RAPGEF1 (125150689): rap guanine nucleotide exchange factor 1 isoform X1 [K06277]
  CDKN1A (125166021): cyclin-dependent kinase inhibitor 1 [K06625]
  PTPN11 (125149114): tyrosine-protein phosphatase non-receptor type 11 [K07293; EC 3.1.3.48]
  125174008: tyrosine-protein phosphatase non-receptor type 11 [K07293; EC 3.1.3.48]
  SLC2A1 (125173598): solute carrier family 2, facilitated glucose transporter member 1 [K07299]
  KRAS (125170295): GTPase KRas [K07827]
  NRAS (125171937): GTPase NRas [K07828]
  RAP1B (125169828): ras-related protein Rap-1b [K07836]
  HIF1A (125167832): hypoxia-inducible factor 1-alpha [K08268]
  TGFA (125162665): protransforming growth factor alpha isoform X1 [K08774]
  ARAF (125157334): serine/threonine-protein kinase A-Raf [K08845; EC 2.7.11.1]
  EPAS1 (125162833): endothelial PAS domain-containing protein 1 isoform X1 [K09095]
  ARNT (125159460): aryl hydrocarbon receptor nuclear translocator isoform X1 [K09097]
  TFE3 (125157667): transcription factor E3 isoform X1 [K09105]
  EGLN1 (125147494): egl nine homolog 1 isoform X1 [K09592; EC 1.14.11.29]
  EGLN2 (125153043): prolyl hydroxylase EGLN2 isoform X1 [K09592; EC 1.14.11.29]
  EGLN3 (125168808): prolyl hydroxylase EGLN3 [K09592; EC 1.14.11.29]
  GAB1 (125163757): GRB2-associated-binding protein 1 [K09593]
  FLCN (125151285): folliculin [K09594]
  PRCC (125155218): proline-rich protein PRCC isoform X1 [K13105]
  TGFB1 (125152868): transforming growth factor beta-1 proprotein isoform X1 [K13375]
  TGFB2 (125155525): transforming growth factor beta-2 proprotein isoform X1 [K13376]
  TGFB3 (125168683): transforming growth factor beta-3 proprotein isoform X1 [K13377]
  ARNT2 (125158993): aryl hydrocarbon receptor nuclear translocator 2 isoform X1 [K15589]
  PDGFB (125170976): platelet-derived growth factor subunit B isoform X1 [K17386]
